Organism: Homo sapiens

Predicted complexes listed under this subunit:
- [this subunit], HCRTR2, PTPRB, IGDCC4 [hu.MAP3]
- [this subunit], CA12, PRTG, CDC50B, IGDCC4 [hu.MAP2]
- FAM234B, ABCD4, [this subunit], DEPDC1, ANKH [hu.MAP3]
- FAM234B, ABCD4, [this subunit], DEPDC1, PLPP4 [hu.MAP3]
- [this subunit], CA12, CDC50B, IGDCC4, PCDHGA11 [hu.MAP2]
- [this subunit], MMP16, IL13RA1, FAM171B, NRSN1 [hu.MAP3]
- [this subunit], LDLR, FCGRT, DUSP7, PRTG, DUSP9 [hu.MAP2]
- [this subunit], CA12, CDC50B, CDHR1, JAM3, PODXL2 [hu.MAP3]
- FAM234B, ABCD4, [this subunit], TRDN, DEPDC1, ANKH [hu.MAP3]
- FAM234B, ABCD4, [this subunit], LAPTM4A, DEPDC1, ANKH [hu.MAP3]
- [this subunit], UNC5C, TACSTD2, ITPK1, SLC45A4, CYP8B1 [hu.MAP3]
- PCDH17, [this subunit], CA12, PRTG, CDC50B, CDHR1, JAM3 [hu.MAP3]
- PCDH17, [this subunit], CA12, CDC50B, CDHR1, JAM3, PODXL2 [hu.MAP3]
- PCDH17, [this subunit], CA12, PRTG, CDC50B, TMEM143, CDHR1, JAM3, PODXL2 [hu.MAP3]
- [this subunit], MMP16, HGFAC, PRTG, FAM171A1, FAM171B, NRSN1, TMEM74, CHST11, IL1RAP [hu.MAP3]
- PCDH17, [this subunit], CA12, FGFR3, MAN1A1, PRTG, CDC50B, TTMP, IGDCC4, TMEM230, KIRREL1, JAM3 [hu.MAP2]

Subunit: SGCE